One subsystem of 9601 (GEMsforTrophicLevels), a genome-scale metabolic model of Pongo abelii: 125 reactions and 156 genes.

1. HMR_3965, EC 3.6.1.23
   dUDP + H2O → dUMP + H+ + Pi  (cytosol)
   Genes: DUT

2. HMR_3968, EC 2.7.4.9
   ADP + dUDP ⇌ ATP + dUMP  (cytosol)
   Genes: DTYMK

3. Nucleoside-Triphosphate Diphosphatase, EC 3.6.1.19
   ATP + H2O → AMP + H+ + PPi  (mitochondria)
   Genes: ITPA

4. HMR_3967, EC 2.7.4.14
   CDP + GDP ⇌ CMP + GTP  (cytosol)
   Genes: CMPK1

5. HMR_3999, EC 3.6.1.5
   ADP + H2O → AMP + H+ + Pi  (extracellular)
   Genes: ENTPD1 or ENTPD3 or ENTPD8
   Evidence: PMID 11278936

6. HMR_4024, EC 2.7.4.14, 2.7.4.25
   ADP + CDP ⇌ ATP + CMP  (cytosol)
   Genes: CMPK1
   Evidence: PMID 10462544, 11912132, 132087, 7581800, 8867780

7. HMR_4026, EC 2.7.4.14
   ADP + CDP ⇌ ATP + CMP  (mitochondria)
   Genes: CMPK2
   Evidence: PMID 10462544, 11912132, 132087, 7581800, 8867780

8. HMR_4054, EC 2.7.1.21
   ATP + thymidine → ADP + dTMP + H+  (cytosol)
   Genes: TK1
   Evidence: PMID 1063125, 14519855, 3457791

9. HMR_4061, EC 3.6.1.39, 3.6.1.5
   H2O + UTP → H+ + Pi + UDP  (extracellular)
   Genes: ENTPD1 or ENTPD3 or ENTPD8
   Evidence: PMID 15652174, 16752921, 17095758

10. HMR_4083
   adenosine + ATP → ADP + AMP + H+  (mitochondria)
   Genes: ADK or DCK

11. HMR_4136, EC 3.6.5.1, 3.6.5.2, 3.6.5.3, 3.6.5.4, 3.6.5.5, 3.6.5.6
   GTP + H2O → GDP + H+ + Pi  (extracellular)
   Genes: DNM3 or ENTPD1 or DNM1L or ENSPPYG00000006669 or EFL1 or ENSPPYG00000006818 or ENSPPYG00000006842 or ENSPPYG00000006856 or TUFM or ENSPPYG00000008700 or EEF2 or DNM2 or ENTPD6 or EEF1A2 or ENTPD3 or GFM1 or GFM2 or ENSPPYG00000018437 or DNM1 or ENTPD2 or ENTPD8
   Evidence: PMID 15652174, 16752921, 17095758

12. HMR_4180, EC 2.7.1.48
   ATP + cytidine → ADP + CMP + H+  (cytosol)
   Genes: UCK2 or UCKL1 or UCK1
   Evidence: PMID 132087, 64250

13. HMR_4185, EC 2.7.7.4
   ATP + H+ + sulfate → adenylyl sulfate + PPi  (cytosol)
   Genes: PAPSS2 or PAPSS1
   Evidence: PMID 10679223

14. HMR_4186, EC 2.7.1.25
   adenylyl sulfate + ATP → ADP + H+ + PAPS  (cytosol)
   Genes: PAPSS2 or PAPSS1
   Evidence: PMID 10679223, 11931637

15. HMR_4342, EC 3.6.1.5, 3.6.1.6
   H2O + IDP → H+ + IMP + Pi  (extracellular)
   Genes: ENTPD1 or ENSPPYG00000008700 or ENTPD6 or ENTPD3 or ENSPPYG00000018437 or ENTPD2 or ENTPD8
   Evidence: PMID 15652174, 16752921, 17095758

16. HMR_4344, EC 1.3.1.1
   5,6-Dihydrouracil + NAD+ ⇌ H+ + NADH + uracil  (cytosol)
   Evidence: PMID 1260500

17. HMR_4680, EC 2.4.2.3
   2-deoxy-D-ribose-1-phosphate + uracil ⇌ deoxyuridine + Pi  (cytosol)
   Genes: UPP2 or UPP1
   Evidence: PMID 14038100, 14156740, 6198074, 7838140

18. HMR_4641, EC 2.7.1.21
   ATP + deoxyuridine → ADP + dUMP + H+  (cytosol)
   Genes: TK1
   Evidence: PMID 1063125, 16630572, 3457791

19. HMR_4483, EC 2.7.1.21
   ATP + thymidine → ADP + dTMP + H+  (mitochondria)
   Genes: TK2
   Evidence: PMID 1063125, 14519855, 3457791

20. HMR_4516, EC 3.6.1.12
   dCDP + H2O → dCMP + H+ + Pi  (cytosol)
   Genes: DCTPP1
   Evidence: PMID 6121703

21. HMR_4507, EC 3.5.4.12
   dCMP + H2O → dUMP + NH3  (cytosol)
   Genes: DCTD
   Evidence: PMID 8448179

22. HMR_8450, EC 2.7.4.14
   dCDP + dGDP ⇌ dCMP + dGTP  (cytosol)
   Genes: CMPK1

23. HMR_8452, EC 2.7.4.14
   2 dCDP ⇌ dCMP + dCTP  (cytosol)
   Genes: CMPK1

24. HMR_8454, EC 2.7.4.14
   dADP + dCDP ⇌ dATP + dCMP  (cytosol)
   Genes: CMPK1

25. HMR_7160, EC 2.7.7.7
   0.3 dATP + 0.2 dCTP + 0.2 dGTP + 0.3 dTTP → DNA + PPi  (cytosol)
   Genes: (ENSPPYG00000012258 and POLE3) or (ENSPPYG00000002997 and POLD3 and POLD1 and POLD2) or (ENSPPYG00000002997 and POLD3 and POLE and POLE2 and POLD1 and ENSPPYG00000012258 and POLD2 and POLE3 and POLA1) or POLL or RFC5 or POLG or MYBBP1A or POLG2 or POLI or POLQ or POLN or TENT4A or POLK or REV3L or ENSPPYG00000017278 or POLM or POLB or POLA1 or ENSPPYG00000029478

26. HMR_7163, EC 3.1.11.2
   DNA + H2O → 0.3 dAMP + 0.2 dCMP + 0.2 dGMP + 0.3 dTMP + H+  (cytosol)
   Genes: (RAD9A and ENSPPYG00000015389) or TREX1 or ATRIP or ENSPPYG00000020842

27. HMR_7802, EC 2.7.4.3
   2 dADP ⇌ dAMP + dATP  (cytosol)
   Genes: AK5

28. HMR_7869, EC 2.7.4.14
   dADP + UDP ⇌ dATP + UMP  (cytosol)
   Genes: CMPK1

29. HMR_8469, EC 2.7.4.14
   CDP + dADP ⇌ CMP + dATP  (cytosol)
   Genes: CMPK1

30. HMR_7863, EC 2.7.4.14
   CDP + UDP ⇌ CTP + UMP  (cytosol)
   Genes: CMPK1

31. HMR_7161, EC 2.7.7.6, 2.7.7.19, 2.7.7.52
   0.18 ATP + 0.3 CTP + 0.34 GTP + 0.18 UTP → PPi + RNA  (cytosol)
   Genes: (PAPOLA or PAPOLG or TENT2) and (TUT4 or TUT1 or TUT7) and (LOC100457679 or POLR3H) and POLR3C and MTPAP and POLR3A and POLR2G and POLR3B and ENSPPYG00000006893 and POLR3E and ENSPPYG00000007390 and POLR2A and POLRMT and POLR2E and POLR2I and POLR3F and POLR2F and POLR1B and POLR1A and ENSPPYG00000012759 and POLR2H and POLR2B and POLR3G and POLR1C and POLR1H and POLR3D and POLR1E and ENSPPYG00000029850

32. HMR_7164, EC 3.1.11.2
   H2O + RNA → 0.18 AMP + 0.3 CMP + 0.34 GMP + H+ + 0.18 UMP  (cytosol)
   Genes: (RAD9A and ENSPPYG00000015389) or TREX1 or ATRIP or ENSPPYG00000020842

33. HMR_7865, EC 2.7.4.14
   2 UDP ⇌ UMP + UTP  (cytosol)
   Genes: CMPK1

34. HMR_7867, EC 2.7.4.14
   GDP + UDP ⇌ GTP + UMP  (cytosol)
   Genes: CMPK1

35. HMR_7871, EC 2.7.4.14
   dCDP + UDP ⇌ dCTP + UMP  (cytosol)
   Genes: CMPK1

36. HMR_8471, EC 2.7.4.14
   CDP + dCDP ⇌ CMP + dCTP  (cytosol)
   Genes: CMPK1

37. HMR_7873, EC 2.7.4.14
   dGDP + UDP ⇌ dGTP + UMP  (cytosol)
   Genes: CMPK1

38. HMR_8448, EC 2.7.4.14
   CDP + dGDP ⇌ CMP + dGTP  (cytosol)
   Genes: CMPK1

39. HMR_8456, EC 2.7.4.14
   dCDP + UDP ⇌ dCMP + UTP  (cytosol)
   Genes: CMPK1

40. HMR_8461, EC 2.7.4.3
   dCDP + GDP ⇌ dCMP + GTP  (cytosol)
   Genes: AK5

41. HMR_8463, EC 2.7.4.14
   CDP + dCDP ⇌ CTP + dCMP  (cytosol)
   Genes: CMPK1

42. HMR_8465, EC 2.7.4.14
   2 CDP ⇌ CMP + CTP  (cytosol)
   Genes: CMPK1

43. HMR_8467, EC 2.7.4.14
   CDP + UDP ⇌ CMP + UTP  (cytosol)
   Genes: CMPK1

44. HMR_4601, EC 2.7.1.113
   ATP + deoxyguanosine → ADP + dGMP + H+  (mitochondria)
   Genes: DGUOK
   Evidence: PMID 15748706

45. HMR_8481
   dADP + dGDP ⇌ dATP + dGMP  (mitochondria)

46. HMR_4633, EC 2.7.1.76
   ATP + deoxyadenosine → ADP + dAMP + H+  (cytosol)
   Genes: ADA
   Evidence: PMID 11812127, 202960

47. HMR_4806, EC 2.1.2.2
   10-formyl-THF + GAR → H+ + N-formyl-GAR + THF  (cytosol)
   Genes: GART
   Evidence: PMID 11381136, 4084560, 9265631

48. HMR_5394, EC 3.5.4.15
   guanosine + H2O → NH3 + xanthosine  (cytosol)
   Evidence: PMID 10348987, 14725335

49. HMR_7162, EC 2.7.7.8
   0.18 ADP + 0.3 CDP + 0.34 GDP + 0.18 UDP → Pi + RNA  (cytosol)
   Genes: (PAPOLA or PAPOLG or TENT2) and (TUT4 or TUT1 or TUT7) and (LOC100457679 or POLR3H) and POLR3C and MTPAP and POLR3A and POLR2G and POLR3B and ENSPPYG00000006893 and POLR3E and ENSPPYG00000007390 and POLR2A and POLRMT and POLR2E and POLR2I and POLR3F and POLR2F and POLR1B and POLR1A and ENSPPYG00000012759 and POLR2H and POLR2B and POLR3G and POLR1C and POLR1H and POLR3D and POLR1E and ENSPPYG00000029850

50. HMR_7713, EC 3.1.3.5
   AMP + H2O → adenosine + Pi  (lysosome)
   Genes: NT5C1A or NT5C2 or ENSPPYG00000008030 or NT5C3B or NT5C or ENSPPYG00000012626 or NT5E or NT5C3A

51. HMR_7716, EC 3.1.3.5
   H2O + UMP → Pi + uridine  (lysosome)
   Genes: NT5C1A or NT5C2 or ENSPPYG00000008030 or NT5C3B or NT5C or ENSPPYG00000012626 or NT5E or NT5C3A

52. HMR_7721, EC 3.1.3.5
   CMP + H2O → cytidine + Pi  (lysosome)
   Genes: NT5C1A or NT5C2 or ENSPPYG00000008030 or NT5C3B or NT5C or ENSPPYG00000012626 or NT5E or NT5C3A

53. HMR_7725, EC 3.1.3.-
   dTMP + H2O → Pi + thymidine  (lysosome)
   Genes: NT5C1A or NT5C2 or ENSPPYG00000008030 or NT5C3B or NT5C or ENSPPYG00000012626 or NT5E or NT5C3A

54. HMR_7728, EC 3.1.3.5
   GMP + H2O → guanosine + Pi  (lysosome)
   Genes: NT5C1A or NT5C2 or ENSPPYG00000008030 or NT5C3B or NT5C or ENSPPYG00000012626 or NT5E or NT5C3A

55. HMR_7800, EC 2.7.4.3
   ADP + GDP ⇌ AMP + GTP  (cytosol)
   Genes: AK5

56. HMR_7801, EC 2.7.4.10
   ADP + GDP ⇌ AMP + GTP  (mitochondria)
   Genes: AK3

57. HMR_7866, EC 2.7.4.14
   2 UDP ⇌ UMP + UTP  (nucleus)
   Genes: CMPK1

58. HMR_7864, EC 2.7.4.14
   CDP + UDP ⇌ CTP + UMP  (nucleus)
   Genes: CMPK1

59. HMR_7885, EC 2.7.4.6
   ADP + CTP ⇌ ATP + CDP  (nucleus)
   Genes: ENSPPYG00000005024 or ENSPPYG00000008268

60. HMR_8449, EC 2.7.4.14
   CDP + dGDP ⇌ CMP + dGTP  (nucleus)
   Genes: CMPK1

61. HMR_7874, EC 2.7.4.14
   dGDP + UDP ⇌ dGTP + UMP  (nucleus)
   Genes: CMPK1

62. HMR_7888, EC 2.7.4.6
   ADP + dGTP ⇌ ATP + dGDP  (nucleus)
   Genes: ENSPPYG00000005024 or ENSPPYG00000008268

63. HMR_8451, EC 2.7.4.14
   dCDP + dGDP ⇌ dCMP + dGTP  (nucleus)
   Genes: CMPK1

64. HMR_8453, EC 2.7.4.14
   2 dCDP ⇌ dCMP + dCTP  (nucleus)
   Genes: CMPK1

65. HMR_8455, EC 2.7.4.14
   dADP + dCDP ⇌ dATP + dCMP  (nucleus)
   Genes: CMPK1

66. HMR_7870, EC 2.7.4.14
   dADP + UDP ⇌ dATP + UMP  (nucleus)
   Genes: CMPK1

67. HMR_7892, EC 2.7.4.6
   ADP + dATP ⇌ ATP + dADP  (nucleus)
   Genes: ENSPPYG00000005024 or ENSPPYG00000008268

68. HMR_8470, EC 2.7.4.14
   CDP + dADP ⇌ CMP + dATP  (nucleus)
   Genes: CMPK1

69. HMR_7868, EC 2.7.4.14
   GDP + UDP ⇌ GTP + UMP  (nucleus)
   Genes: CMPK1

70. HMR_7872, EC 2.7.4.14
   dCDP + UDP ⇌ dCTP + UMP  (nucleus)
   Genes: CMPK1

71. HMR_7891, EC 2.7.4.6
   ADP + dCTP ⇌ ATP + dCDP  (nucleus)
   Genes: ENSPPYG00000005024 or ENSPPYG00000008268

72. HMR_8457, EC 2.7.4.14
   dCDP + UDP ⇌ dCMP + UTP  (nucleus)
   Genes: CMPK1

73. HMR_8459, EC 2.7.4.14
   ADP + dCDP ⇌ ATP + dCMP  (nucleus)
   Genes: CMPK1

74. HMR_8460, EC 2.7.4.14
   CDP + dCDP ⇌ CTP + dCMP  (nucleus)
   Genes: CMPK1

75. HMR_8466, EC 2.7.4.14
   2 CDP ⇌ CMP + CTP  (nucleus)
   Genes: CMPK1

76. HMR_8462, EC 2.7.4.14
   dCDP + GDP ⇌ dCMP + GTP  (nucleus)
   Genes: CMPK1

77. HMR_8478, EC 2.7.1.74
   ADP + dCMP + H+ ⇌ ATP + deoxycytidine  (nucleus)
   Genes: DCK

78. HMR_8479, EC 2.7.1.74
   dCMP + H+ + UDP ⇌ deoxycytidine + UTP  (nucleus)
   Genes: DCK

79. HMR_8480, EC 3.5.4.5
   deoxycytidine + H2O → deoxyuridine + NH3  (nucleus)
   Genes: AICDA

80. HMR_7884, EC 2.7.4.6
   ADP + UTP ⇌ ATP + UDP  (nucleus)
   Genes: ENSPPYG00000005024 or ENSPPYG00000008268

81. HMR_8468, EC 2.7.4.14
   CDP + UDP ⇌ CMP + UTP  (nucleus)
   Genes: CMPK1

82. HMR_8472, EC 2.7.4.14
   CDP + dCDP ⇌ CMP + dCTP  (nucleus)
   Genes: CMPK1

83. HMR_7876, EC 2.7.4.14
   ADP + UDP ⇌ ATP + UMP  (nucleus)
   Genes: CMPK1

84. HMR_8458, EC 2.7.4.14
   ADP + CDP ⇌ ATP + CMP  (nucleus)
   Genes: CMPK1

85. HMR_8464, EC 2.7.4.14
   CDP + GDP ⇌ CMP + GTP  (nucleus)
   Genes: CMPK1

86. HMR_7875, EC 2.7.4.14
   ADP + UDP ⇌ ATP + UMP  (mitochondria)
   Genes: CMPK2

87. HMR_7717
   H2O + UMP → Pi + uridine  (mitochondria)
   Genes: NT5C1A or NT5C2 or ENSPPYG00000008030 or NT5C3B or NT5C or ENSPPYG00000012626 or NT5E or NT5C3A

88. HMR_7878, EC 2.7.4.6
   ADP + dITP ⇌ ATP + dIDP  (cytosol)
   Genes: NME7 or ENSPPYG00000005024 or ENSPPYG00000006908 or ENSPPYG00000006961 or ENSPPYG00000008268 or NME6 or NME5

89. HMR_7879, EC 3.6.1.19
   dITP + H2O → dIMP + H+ + PPi  (cytosol)
   Genes: ITPA

90. HMR_7880, EC 3.1.3.-
   dIMP + H2O → deoxyinosine + Pi  (cytosol)
   Genes: NT5C

91. HMR_7881, EC 2.7.4.6
   ADP + dITP ⇌ ATP + dIDP  (nucleus)
   Genes: ENSPPYG00000005024 or ENSPPYG00000008268

92. HMR_7882, EC 2.7.4.6
   ADP + GTP ⇌ ATP + GDP  (nucleus)
   Genes: ENSPPYG00000005024 or ENSPPYG00000008268

93. HMR_7883, EC 2.7.4.6
   ADP + UTP ⇌ ATP + UDP  (mitochondria)
   Genes: NME7 or ENSPPYG00000005024 or ENSPPYG00000006908 or ENSPPYG00000006961 or ENSPPYG00000008268 or NME6 or NME5 or ENSPPYG00000016911

94. HMR_7886, EC 2.7.4.6
   ADP + dTTP ⇌ ATP + dTDP  (mitochondria)
   Genes: NME7 or ENSPPYG00000005024 or ENSPPYG00000006908 or ENSPPYG00000006961 or ENSPPYG00000008268 or NME6 or NME5 or ENSPPYG00000016911

95. HMR_7887, EC 2.7.4.6
   ADP + dTTP ⇌ ATP + dTDP  (nucleus)
   Genes: ENSPPYG00000005024 or ENSPPYG00000008268

96. HMR_7889, EC 2.7.4.6
   ADP + dUTP ⇌ ATP + dUDP  (nucleus)
   Genes: ENSPPYG00000005024 or ENSPPYG00000008268

97. HMR_7890, EC 2.7.4.6
   ADP + dCTP ⇌ ATP + dCDP  (mitochondria)
   Genes: NME7 or ENSPPYG00000005024 or ENSPPYG00000006908 or ENSPPYG00000006961 or ENSPPYG00000008268 or NME6 or NME5 or ENSPPYG00000016911

98. HMR_7893, EC 2.7.4.6
   ADP + ITP ⇌ ATP + IDP  (nucleus)
   Genes: ENSPPYG00000005024 or ENSPPYG00000008268

99. HMR_7894, EC 2.7.4.6
   ADP + dITP ⇌ ATP + dIDP  (mitochondria)
   Genes: NME7 or ENSPPYG00000005024 or ENSPPYG00000006908 or ENSPPYG00000006961 or ENSPPYG00000008268 or NME6 or NME5 or ENSPPYG00000016911

100. HMR_7895, EC 2.7.4.6
   ADP + ITP ⇌ ATP + IDP  (mitochondria)
   Genes: NME7 or ENSPPYG00000005024 or ENSPPYG00000006908 or ENSPPYG00000006961 or ENSPPYG00000008268 or NME6 or NME5 or ENSPPYG00000016911

101. HMR_8083, EC 3.1.4.35
   cGMP + H2O → GMP + H+  (nucleus)
   Genes: PDE4B or PDE6C or PDE3B or IL18BP or PDE2A or PDE6H or PDE3A or PDE1B or PDE8A or PDE6G or LOC100440902 or PDE4C or PDE9A or PDE11A or PDE1A or PDE6D or PDE6B or PDE5A or PDE4D or PDE8B or PDE6A or PDE7B or PDE10A or PDE1C or PDE7A

102. HMR_8085, EC 3.1.4.17
   cGMP + H2O → GMP + H+  (Golgi apparatus)
   Genes: PDE4B or PDE6C or PDE3B or IL18BP or PDE2A or PDE6H or PDE3A or PDE1B or PDE8A or PDE6G or LOC100440902 or PDE4C or PDE9A or PDE11A or PDE1A or PDE6D or PDE6B or PDE5A or PDE4D or PDE8B or PDE6A or PDE7B or PDE10A or PDE1C or PDE7A

103. HMR_8087, EC 3.1.4.17
   cAMP + H2O → AMP + H+  (Golgi apparatus)
   Genes: PDE4B or PDE6C or PDE3B or IL18BP or PDE2A or PDE6H or PDE3A or PDE1B or PDE8A or PDE6G or LOC100440902 or PDE4C or PDE9A or PDE11A or PDE1A or PDE6D or PDE6B or PDE5A or PDE4D or PDE8B or PDE6A or PDE7B or PDE10A or PDE1C or PDE7A

104. HMR_8443, EC 3.6.1.13
   ADP-glucose + H2O → AMP + glucose-1-phosphate + 2 H+  (cytosol)
   Genes: NUDT5 or ADPRM or NUDT9

105. HMR_8444, EC 3.6.1.13
   ADP-mannose + H2O → AMP + 2 H+ + mannose-1-phosphate  (cytosol)
   Genes: NUDT5 or ADPRM or NUDT9

106. HMR_8445
   ATP + cytidine → ADP + CMP + H+  (mitochondria)
   Genes: UCK2 or UCKL1 or UCK1

107. HMR_8446, EC 3.5.4.5
   cytidine + H2O → NH3 + uridine  (nucleus)
   Genes: AICDA

108. HMR_8473, EC 3.5.4.4
   deoxyadenosine + H2O → deoxyinosine + NH3  (extracellular)
   Genes: ADA

109. HMR_8474, EC 3.6.1.5, 3.6.1.6, 3.6.1.42
   ATP + 2 H2O → AMP + 2 H+ + 2 Pi  (extracellular)
   Genes: ENTPD1 or ENSPPYG00000008700 or ENTPD6 or ENTPD3 or ENSPPYG00000018437 or ENTPD2 or ENTPD8

110. HMR_8477
   ADP + dCMP + H+ ⇌ ATP + deoxycytidine  (mitochondria)
   Genes: DCK

111. HMR_8482, EC 1.8.1.9
   H+ + NADPH + oxidized thioredoxin → NADP+ + thioredoxin  (mitochondria)
   Genes: TXNRD1 or TXNRD2 or TXNRD3

112. HMR_8483, EC 3.6.1.23
   dUTP + H2O → dUMP + H+ + PPi  (nucleus)
   Genes: DUT

113. HMR_8484
   ATP + inosine → ADP + H+ + IMP  (mitochondria)

114. HMR_8485, EC 3.6.1.6
   H2O + UDP → H+ + Pi + UMP  (Golgi apparatus)
   Genes: ENSPPYG00000008700 or ENTPD6 or ENSPPYG00000018437

115. HMR_8486, EC 2.4.2.1
   adenosine + Pi ⇌ adenine + ribose-1-phosphate  (cytosol)
   Genes: PNP

116. HMR_8487, EC 3.1.3.5
   H2O + UMP → Pi + uridine  (extracellular)
   Genes: NT5E or NT5C3A

117. HMR_8488, EC 3.6.1.19
   H2O + XTP → H+ + PPi + xanthosine-5-phosphate  (cytosol)
   Genes: ITPA

118. HMR_8489, EC 3.6.1.19
   H2O + ITP → H+ + IMP + PPi  (cytosol)
   Genes: ITPA

119. HMR_8493, EC 3.1.3.2
   dCMP + H2O → deoxycytidine + Pi  (lysosome)
   Genes: ACP2

120. HMR_8494, EC 3.1.3.2
   dAMP + H2O → deoxyadenosine + Pi  (lysosome)
   Genes: ACP2

121. HMR_8495, EC 3.1.3.2
   dGMP + H2O → deoxyguanosine + Pi  (lysosome)
   Genes: ACP2

122. ADPribose Diphosphatase, Mitochondrial, EC 3.6.1.13
   H2O + ADP-ribose → AMP + 2 H+ + ribose-5-phosphate  (mitochondria)
   Genes: NUDT9
   Evidence: PMID 12427752, 12948489, 15347676

123. HMR_4640, EC 2.7.4.4, 2.7.4.9
   ATP + dUMP → ADP + dUDP  (mitochondria)
   Genes: DTYMK
   Evidence: PMID 13363863

124. HMR_6625, EC 2.7.1.21
   ATP + deoxyuridine → ADP + dUMP + H+  (mitochondria)
   Genes: TK2

125. HMR_6626, EC 3.1.3.-
   dUMP + H2O → deoxyuridine + Pi  (mitochondria)
   Genes: ENSPPYG00000008030 or NT5C

Subsystem: Nucleotide metabolism